Pathway: Phenylalanine metabolism - Shewanella litorisediminis
KEGG pathway slit00360
Organism: Shewanella litorisediminis (Prokaryotes > Bacteria > other Gammaproteobacteria > Shewanella)
Projected from a reference pathway through KEGG orthologs, so not all of it need apply to this organism.
Class: Metabolism > Amino acid metabolism

Reactions:
- (3S)-3-Hydroxyadipyl-CoA => 3-Oxoadipyl-CoA. (3S)-3-Hydroxyadipyl-CoA + NAD+ <=> 3-Oxoadipyl-CoA + NADH + H+ (R06941, EC 1.1.1.157). Catalysed by 3-hydroxybutyryl-CoA dehydrogenase: JQC75_12025.
- Phenylpyruvate <=> L-Phenylalanine. L-Phenylalanine + 2-Oxoglutarate <=> Phenylpyruvate + L-Glutamate (R00694, EC 2.6.1.1, 2.6.1.57, 2.6.1.9). Catalysed by aspartate aminotransferase: JQC75_08640; histidinol-phosphate aminotransferase: JQC75_09940; aromatic-amino-acid transaminase: JQC75_09110.
- Phenylpyruvate => 2-Hydroxyphenylacetate. Phenylpyruvate + Oxygen <=> 2-Hydroxyphenylacetate + CO2 (R01372, EC 1.13.11.27). Catalysed by 4-hydroxyphenylpyruvate dioxygenase: hppD (JQC75_07750).
- 2-Phenylacetamide => Phenylacetic acid. 2-Phenylacetamide + H2O <=> Phenylacetic acid + Ammonia (R02540, EC 3.5.1.4). Catalysed by amidase: JQC75_13080.
- L-Phenylalanine => N-Acetyl-L-phenylalanine. Acetyl-CoA + L-Phenylalanine <=> CoA + N-Acetyl-L-phenylalanine (R00693, EC 2.3.1.53). Catalysed by L-phenylalanine/L-methionine N-acetyltransferase: JQC75_14440.
- L-Phenylalanine => 2-Phenylacetamide. L-Phenylalanine + Oxygen <=> 2-Phenylacetamide + CO2 (R00698, EC 1.11.1.21). Catalysed by catalase-peroxidase: katG (JQC75_16805).
- L-Phenylalanine => L-Tyrosine. Tetrahydrobiopterin + L-Phenylalanine + Oxygen <=> Dihydrobiopterin + L-Tyrosine + H2O (R01795, EC 1.14.16.1). Catalysed by phenylalanine-4-hydroxylase: JQC75_11440.
